Coenzyme A biosynthesis in Capnocytophaga granulosa

Class: Cofactor biosynthesis. Proteins placed by automatic annotation (unreviewed entries).

Sub-pathway: CoA from (R)-pantothenate
Step 1 of 5: pantothenate kinase (EC 2.7.1.33). Genes: coaX (SAMN05444420_101319, A0A1H2R215)
  (R)-pantothenate + ATP = (R)-4'-phosphopantothenate + ADP + H(+) [RHEA:16373]
Step 3 of 5: phosphopantothenoylcysteine decarboxylase (EC 4.1.1.36); phosphopantothenate--cysteine ligase (CTP) (EC 6.3.2.5). Genes: coaBC (SAMN05444420_103140, A0A1H2VCM6)
  N-[(R)-4-phosphopantothenoyl]-L-cysteine + H(+) = (R)-4'-phosphopantetheine + CO2 [RHEA:16793]
  (R)-4'-phosphopantothenate + L-cysteine + CTP = N-[(R)-4-phosphopantothenoyl]-L-cysteine + CMP + diphosphate + H(+) [RHEA:19397]
Step 4 of 5: pantetheine-phosphate adenylyltransferase (EC 2.7.7.3). Genes: coaD (SAMN05444420_104239, A0A1H2WXG0)
  (R)-4'-phosphopantetheine + ATP + H(+) = 3'-dephospho-CoA + diphosphate [RHEA:19801]
Step 5 of 5: dephospho-CoA kinase (EC 2.7.1.24). Genes: coaE (SAMN05444420_101420, A0A1H2RCK3)
  3'-dephospho-CoA + ATP = ADP + CoA + H(+) [RHEA:18245]
